One subsystem of 2710587.3 (emmamglass/ProbioticsAndWomensHealth), a genome-scale metabolic model of Pseudomonas iridis: 15 reactions and 18 genes.
The model file names no subsystems; reactions are grouped by the subsystem or pathway that their identifiers have in BiGG, VMH, KEGG or MetaCyc, so a group may be only a fragment of its pathway.
Identifiers like dov:DSCO28_33530 are KEGG genes, often of other species, which seem to stand in for this genome's matching genes.

reaction | equation | compartment | EC | gene rule | PMID
Udp-Glucuronate Decarboxylase | UDPglucuronate + H+ → UDP-xylose + CO2 | cytosol | 4.1.1.35 | dov:DSCO28_33530 or mmai:sS8_4816 | -
Ctp:Alpha-D-Glucose-1-Phosphate Cytidylyltransferase | CTP + Glucose-1-phosphate ⇌ CDP-glucose + PPi | cytosol | 2.7.7.33 | pkr:AYO71_10450 | -
maltose glucohydrolase | Maltose + H2O ⇌ 2 ALPHA-D-GLUCOSE | cytosol | 3.2.1.20 | sna:Snas_3307 | -
R06088 | H2O + Sucrose ⇌ FRUCTOSE + ALPHA-D-GLUCOSE | cytosol | 3.2.1.20, 3.2.1.26, 3.2.1.48 | sna:Snas_3307 or kpj:N559_3834 | -
Alpha,Alpha-Trehalose-6-Phosphate Phosphoglucohydrolase | H2O + Trehalose 6-phosphate ⇌ ALPHA-D-GLUCOSE + 6-O-phosphonato-alpha-D-glucopyranose | cytosol | 3.2.1.122 | pkr:AYO71_24845 | -
Hexokinase | ATP + FRUCTOSE ⇌ ADP + H+ + 6-O-phosphonato-beta-D-fructofuranose | cytosol | 2.7.1.1, 2.7.1.4 | pfo:Pfl01_2634 | -
1,4-alpha-D-Glucan:orthophosphate alpha-D-glucosyltransferase | Amylose + Glucose-1-phosphate ⇌ Starch + Phosphate | cytosol | 2.4.1.1 | pkr:AYO71_15970 or pkr:AYO71_04525 | -
UDP glucuronic epimerase | UDPglucuronate ⇌ UDPgalacturonate | cytosol | 5.1.3.6 | deo:CAY53_10930 or pkr:AYO71_13270 | -
D-Glucoside glucohydrolase | D-Glucoside + H2O ⇌ ROH + D-Glucose | cytosol | 3.2.1.21 | now:GBF35_11770 or pkr:AYO71_09220 or noa:BKM31_32915 | -
Cellobiose Glucohydrolase | CELB + H2O ⇌ 2 beta-D-Glucose | cytosol | 3.2.1.21 | now:GBF35_11770 or pkr:AYO71_09220 or noa:BKM31_32915 | -
Beta-Fructofuranosidase | 6-Phosphosucrose + H2O ⇌ D-glucose-6-phosphate + D-Fructose | cytosol | 3.2.1.26 | kpj:N559_3834 | -
Maltose alpha-D-glucosylmutase | Maltose ⇌ TRHL | cytosol | 5.4.99.16 | pkr:AYO71_15910 | -
rxn11965 | TRHL + Protein N-pros-phosphohistidine ⇌ Trehalose 6-phosphate + Protein histidine | cytosol | 2.7.1.69 | pman:OU5_4674 | -
R06228 | H2O + Trehalose 6-phosphate ⇌ Phosphate + TRHL | cytosol | 3.1.3.12 | mmv:MYCMA_12645 | -
beta-D-Glucose 1-phosphate 1,6-phosphomutase | beta-D-Glucose 1-phosphate ⇌ beta-D-Glucose 6-phosphate | cytosol | 5.4.2.6 | cbut:ATN24_19360 | -

Genes: dov:DSCO28_33530, mmai:sS8_4816, pkr:AYO71_10450, sna:Snas_3307, kpj:N559_3834, pkr:AYO71_15970, pkr:AYO71_04525, deo:CAY53_10930, pkr:AYO71_13270, now:GBF35_11770, pkr:AYO71_09220, noa:BKM31_32915, pman:OU5_4674, pkr:AYO71_15910, pkr:AYO71_24845, pfo:Pfl01_2634, mmv:MYCMA_12645, cbut:ATN24_19360

Subsystem: Starch and sucrose metabolism